# Scf00149.g10590 targets

Organism: Utricularia gibba
Source: PlantRegMap
Method: promoter motif matches that lie in conserved elements or pass the FunTFBS conservation filter

Targets with a functional binding site (FunTFBS) (2):
Scf00109.g8892, Scf00229.g13245

Targets with a motif in a conserved element (31):
Scf00343.g15883, Scf00446.g17824, Scf00082.g7519, Scf00001.g240, Scf00637.g20322, Scf00022.g2999, Scf00075.g7043, Scf00798.g21842, Scf00092.g8041, Scf00117.g9309, Scf00868.g22364, Scf00194.g12133, Scf00147.g10530, Scf00022.g3000, Scf00160.g11061, Scf00331.g15638, Scf00044.g5025, Scf00202.g12397, Scf00707.g21013, Scf00043.g4934, Scf00489.g18527, Scf00821.g22020, Scf00034.g4164, Scf00041.g4754, Scf00204.g12474,
Scf00001.g276, Scf00286.g14685, Scf00205.g12508, Scf00016.g2303, Scf00034.g4121, Scf00346.g15948
